# Protein homeostasis > ubiquitin-proteasome system > N-degron pathways > Pro/N-degron pathway

Organism: Malus domestica
Source: MapMan bin assignment (PLAZA 5.0)

Protein homeostasis > ubiquitin-proteasome system > N-degron pathways > Pro/N-degron pathway > GID ubiquitination complex (28):
MD17G1133000, MD06G1177800, MD05G1322300, MD14G1108100, MD10G1300300, MD07G1134700, MD03G1217200, MD01G1065900, MD05G1185500, MD14G1184400, MD06G1086900, MD01G1115200, MD01G1115600, MD03G1175100, MD10G1057900, MD15G1305600, MD03G1263200, MD01G1046000, MD15G1410300, MD04G1133400, MD07G1183500, MD11G1234900, MD08G1220100, MD01G1046100, MD11G1193200,
MD12G1146200, MD10G1173700, MD09G1146400

Identifier: 19.2.1.3
Parent bin: Protein homeostasis > ubiquitin-proteasome system > N-degron pathways
Child terms with annotated genes: Protein homeostasis > ubiquitin-proteasome system > N-degron pathways > Pro/N-degron pathway > GID ubiquitination complex (28)
